# Cell cycle organisation > cell cycle control > regulation > MuvB/DREAM regulatory complexes > component ALY

Organism: Magnolia biondii
Source: MapMan bin assignment (PLAZA 5.0)

Genes assigned to this bin (2):
- MBI13_g04191_MAGBIO
- MBI19_g04331_MAGBIO

Identifier: 13.1.2.1.1
Parent bin: Cell cycle organisation > cell cycle control > regulation > MuvB/DREAM regulatory complexes
